A KEGG organism pathway
Organism: Phyllostomus hastatus (greater spear-nosed bat) (Eukaryotes > Animals > Mammals > Chiroptera)
Projected from a reference pathway through KEGG orthologs, so not all of it need apply to this organism.

## Reaction sequence 1
(1) L-Glutamate => 4-Aminobutanoate. L-Glutamate <=> 4-Aminobutanoate + CO2 (R00261, EC 4.1.1.15). Catalysed by glutamate decarboxylase: GAD1 (123814172), GAD2 (123831197).
(2) 4-Aminobutanoate <=> Succinate semialdehyde. 4-Aminobutanoate + 2-Oxoglutarate <=> Succinate semialdehyde + L-Glutamate (R01648, EC 2.6.1.19). Catalysed by 4-aminobutyrate aminotransferase / (S)-3-amino-2-methylpropionate transaminase: 123807177.
(3) Succinate semialdehyde => Succinate. Succinate semialdehyde + NAD+ + H2O <=> Succinate + NADH + H+ (R00713, EC 1.2.1.24). Catalysed by succinate-semialdehyde dehydrogenase: ALDH5A1 (123833474).

## Reaction sequence 2 (genes listed for only part of it)
(1) Acetyl-CoA <=> Acetoacetyl-CoA. 2 Acetyl-CoA <=> CoA + Acetoacetyl-CoA (R00238, EC 2.3.1.9). Catalysed by acetyl-CoA C-acetyltransferase: ACAT1 (123819489), ACAT2 (123821371).
(2) Acetoacetyl-CoA + Acetyl-CoA => (S)-3-Hydroxy-3-methylglutaryl-CoA. (S)-3-Hydroxy-3-methylglutaryl-CoA + CoA <=> Acetyl-CoA + H2O + Acetoacetyl-CoA (R01978, EC 2.3.3.10). Catalysed by hydroxymethylglutaryl-CoA synthase: HMGCS2 (123804471), HMGCS1 (123819529).
(3) (S)-3-Hydroxy-3-methylglutaryl-CoA => Acetoacetate + Acetyl-CoA. (S)-3-Hydroxy-3-methylglutaryl-CoA <=> Acetyl-CoA + Acetoacetate (R01360, EC 4.1.3.4). Catalysed by hydroxymethylglutaryl-CoA lyase: HMGCLL1 (123821689), HMGCL (123831771).
(4) Acetoacetate <=> (R)-3-Hydroxybutanoate. (R)-3-Hydroxybutanoate + NAD+ <=> Acetoacetate + NADH + H+ (R01361, EC 1.1.1.30). Catalysed by 3-hydroxybutyrate dehydrogenase: BDH1 (123827211).
(5) From the product of step 3: Acetoacetate => Acetone. Reaction R01366. No gene is listed for this step.

## Further reactions
* Acetoacetate <=> Acetoacetyl-CoA. Succinyl-CoA + Acetoacetate <=> Succinate + Acetoacetyl-CoA (R00410, EC 2.8.3.5). Catalysed by 3-oxoacid CoA-transferase: OXCT1 (123824547), 123831639, 123831926.
* Acetoacetate => Acetoacetyl-CoA. ATP + Acetoacetate + CoA <=> AMP + Diphosphate + Acetoacetyl-CoA (R01357, EC 6.2.1.16). Catalysed by acetoacetyl-CoA synthetase: AACS (123823126).
* Butanoyl-CoA => Crotonoyl-CoA. Butanoyl-CoA + FAD <=> FADH2 + Crotonoyl-CoA (R01175, EC 1.3.8.1). Catalysed by butyryl-CoA dehydrogenase: ACADS (123823155).
* Butanoic acid => Butanoyl-CoA. ATP + Butanoic acid + CoA <=> AMP + Diphosphate + Butanoyl-CoA (R01176, EC 6.2.1.2). Catalysed by medium-chain acyl-CoA synthetase: ACSM2B (123825559), 123825613.
* Crotonoyl-CoA <=> (S)-3-Hydroxybutanoyl-CoA. (S)-3-Hydroxybutanoyl-CoA <=> Crotonoyl-CoA + H2O (R03026, EC 4.2.1.17). Catalysed by enoyl-CoA hydratase: ECHS1 (123828963); enoyl-CoA hydratase / 3-hydroxyacyl-CoA dehydrogenase / 3,2-trans-enoyl-CoA isomerase: EHHADH (123827199); enoyl-CoA hydratase / long-chain 3-hydroxyacyl-CoA dehydrogenase: HADHA (123822436).
* (S)-3-Hydroxybutanoyl-CoA <=> Acetoacetyl-CoA. (S)-3-Hydroxybutanoyl-CoA + NAD+ <=> Acetoacetyl-CoA + NADH + H+ (R01975, EC 1.1.1.35). Catalysed by 3-hydroxyacyl-CoA dehydrogenase: HADH (123806951); enoyl-CoA hydratase / 3-hydroxyacyl-CoA dehydrogenase / 3,2-trans-enoyl-CoA isomerase: EHHADH.
* 2-Oxoglutarate => 2-Hydroxyglutarate. 2-Hydroxyglutarate + FAD <=> 2-Oxoglutarate + FADH2 (R03534, EC 1.1.99.2). Catalysed by 2-hydroxyglutarate dehydrogenase: L2HGDH (123808855).

Name of this pathway: Butanoate metabolism - Phyllostomus hastatus (greater spear-nosed bat)
KEGG pathway phas00650
Class: Metabolism > Carbohydrate metabolism

## Modules complete in this genome
* GABA (gamma-Aminobutyrate) shunt (M00027)
